16bestgem Saccharina latissima FEMALE: oleate beta-oxidation
Organism: Saccharina latissima
3 reactions and 15 genes.

1. Acetyl-CoA:acetyl-CoA C-acetyltransferase (ACETYL-COA-ACETYLTRANSFER-RXN)
   2 acetyl-CoA <-> acetoacetyl-CoA + CoA  (cytosol)
   Genes: (S_latissima_F_contig6_13779_1) or (S_latissima_F_contig166_4390_1) or (S_latissima_F_contig2238_6889_1) or (S_latissima_F_contig2690_8387_1) or (S_latissima_F_contig182_5129_1 and S_latissima_F_contig182_5130_1) or (S_latissima_F_contig182_5130_1) or (S_latissima_F_contig23_7111_1)

2. (S)-3-Hydroxybutanoyl-CoA:NAD+ oxidoreductase (RXN-11662)
   (S)-3-hydroxybutanoyl-CoA + NAD+ <-> acetoacetyl-CoA + NADH + H+  (cytosol)
   Genes: (S_latissima_F_contig2238_6889_1) or (S_latissima_F_contig182_5129_1 and S_latissima_F_contig182_5130_1) or (S_latissima_F_contig51_12728_1) or (S_latissima_F_contig94_17151_1) or (S_latissima_F_contig1454_3317_1) or (S_latissima_F_contig182_5130_1) or (S_latissima_F_contig114_1161_1) or (S_latissima_F_contig3129_9566_1) or (S_latissima_F_contig288_8940_1 and S_latissima_F_contig1158_1272_1)

3. long-chain-acyl-CoA dehydrogenase (RXN-17783)
   (5Z)-tetradecenoyl-CoA + an oxidized electron-transfer flavoprotein + H+ -> (2E,5Z)-tetradecenoyl-CoA + a reduced electron-transfer flavoprotein  (cytosol)
   Genes: S_latissima_F_contig326_9863_1